Protein modification > phosphorylation > TKL protein kinase superfamily > protein kinase (LRR-IX)
Oryza sativa ssp. japonica, MapMan bin assignment (PLAZA 5.0)

Identifier: 18.4.1.9
Parent bin: Protein modification > phosphorylation > TKL protein kinase superfamily

Genes assigned to this bin (3):
- LOC4333912 (receptor protein kinase TMK1)
- LOC4337467 (receptor protein kinase TMK1)
- LOC4350438 (receptor protein kinase TMK1)
